Reactions with no subsystem in Novosphingobium sp. PP1Y (part 7 of 7)
Subsystem of Path2Models BMID000000140260, a genome-scale metabolic model of Novosphingobium sp. PP1Y. It holds 988 reactions and 831 genes.

reaction | equation | compartment | EC | gene rule | PMID
MNXR20434_i | ATP + a glutamine synthase <=> diphosphate(3-) + adenylyl-glutamine synthase | intracellular | 2.7.7.42 | MetaCyc_GJD2_189_MONOMER | -
MNXR62024_i | H(+) + isobutyryl-CoA + FAD <=> H(+) + FADH2 + methylacrylyl-CoA | intracellular | 1.3.8.- | MetaCyc_GJD2_1961_MONOMER | -
MNXR62029_i | H2O + methylacrylyl-CoA <=> 3-hydroxy-2-methylpropanoyl-CoA(4-) | intracellular | 4.2.1.17 | MetaCyc_GJD2_4009_MONOMER or MetaCyc_GJD2_3772_MONOMER or MetaCyc_GJD2_3774_MONOMER or MetaCyc_GJD2_4089_MONOMER or MetaCyc_GJD2_4215_MONOMER or MetaCyc_GJD2_4357_MONOMER or MetaCyc_GJD2_363_MONOMER or MetaCyc_GJD2_913_MONOMER or MetaCyc_GJD2_1235_MONOMER or MetaCyc_GJD2_1256_MONOMER or MetaCyc_GJD2_1954_MONOMER or MetaCyc_GJD2_1962_MONOMER or MetaCyc_GJD2_1963_MONOMER or MetaCyc_GJD2_3447_MONOMER | -
MNXR5724_i: 3-Hydroxy-2-methylpropanoyl-CoA hydrolase | H(+) + CoA + 3-hydroxy-2-isobutyrate <=> 3-hydroxy-2-methylpropanoyl-CoA(4-) + H2O | intracellular | 3.1.2.4 | MetaCyc_GJD2_1962_MONOMER | -
RXN-13772 | L-glucono-1,5-lactone: C6H10O6 + H2O <=> L-gluconate: C6H11O7 + H(+) | intracellular | - | - | -
RXN-13908 | 10-formyltetrahydrofolate-4a-carbinolamine: C20H21N7O8 <=> q-10-formyldihydrofolate: C20H19N7O7 + H2O | intracellular | - | MetaCyc_GJD2_700_MONOMER | -
MNXR61806_i | H2O + peptidoglycan <=> N-acetylmuramate + a peptide | intracellular | 3.4.24.32, 3.5.1.28 | MetaCyc_GJD2_2099_MONOMER | -
MNXR57101_i | H(+) + AMP + Thiamine diphosphate <=> ATP + thiamine(1+) | intracellular | 2.7.6.2 | - | -
MNXR5047_i | H2O + thiamine(1+) monophosphate(2-) <=> thiamine(1+) + phosphate | intracellular | 3.1.3.2 | MetaCyc_GJD2_3834_MONOMER | -
MNXR22557_i | pyruvate + hydroxylamine <=> H2O + pyruvate oxime | intracellular | - | - | -
MNXR22800_i | 2 a biotinylated [BCCP monomer] <=> a biotinylated [BCCP dimer] | intracellular | - | - | -
MNXR62832_i | H2O + N-acetyl-9-O-acetylneuraminate <=> H(+) + acetate + N-acetylneuraminate | intracellular | 3.1.1.53 | MetaCyc_GJD2_3616_MONOMER | -
MNXR62831_i | H2O + N-acetyl-4-O-acetylneuraminate <=> H(+) + acetate + N-acetylneuraminate | intracellular | 3.1.1.53 | MetaCyc_GJD2_3616_MONOMER | -
MNXR21031_i | (5-hydroxyindol-3-yl)acetaldehyde + L-cysteine zwitterion <=> 5-hydroxyindole thiazolidine carboxylate + H2O | intracellular | - | - | -
MNXR23192_i | H(+) + HSO(3)(-) <=> HSO(3)(-) | intracellular | - | - | -
MNXR61826_i | 2 H(+) + (3E)-2-oxohex-3-enedioate + HSO(3)(-) <=> H(+) + a sulfo-aldehyde intermediate + H2O | intracellular | - | - | -
MNXR24137_i | uracil + an AP(apurinic or apyrimidinic) site created by glycosylic bond cleavage <=> a DNA with uracil | intracellular | 3.2.2.27 | MetaCyc_GJD2_92_MONOMER or MetaCyc_GJD2_1263_MONOMER | -
MNXR36198_i | UDP-N-acetylmuramoyl-L-alanyl-gamma-D-glutamyl-L-lysyl-D-alanyl-D-alanine(3-) + ditrans,octacis-undecaprenyl phosphate <=> undecaprenyldiphosphonato-N-acetylmuramoyl-L-alanyl-D-gamma-glutamyl-L-lysyl-D-alanyl-D-alanine + UMP(2-) | intracellular | 2.7.8.13 | MetaCyc_GJD2_713_MONOMER | -
MNXR59194_i: UDP-galactose:sn-glycerol-3-phosphate 2-alpha-D-galactosyltransferase | H(+) + UDP + 2-(alpha-D-galactosyl)-sn-glycerol 3-phosphate(2-) <=> sn-glycerol 3-phosphate(2-) + UDP-alpha-D-galactose | intracellular | 2.4.1.137 | MetaCyc_GJD2_981_MONOMER | -
MNXR63856_i | sn-glycerol 1-phosphate(2-) + a diacylglycerol prolipoprotein <=> a prolipoprotein + sn-glycerol 3-phosphate(2-) | intracellular | - | MetaCyc_GJD2_3298_MONOMER | -
MNXR61799_i | a prolipoprotein + H2O <=> a cleaved lipoprotein signal peptide + lipoprotein | intracellular | 3.4.23.36 | MetaCyc_GJD2_68_MONOMER | -
RXN-13805 | hexadecanedioyl-CoA: C37H60N7O19P3S + sn-glycerol 3-phosphate(2-) <=> CoA + 1-C16:0-DCA-2-LPA: C19H35O9P | intracellular | - | MetaCyc_GJD2_2620_MONOMER | -
MNXR21181_i | 4 H2O + 2 a peptidoglycan dimer (mycobacteria) <=> H(+) + a peptidoglycan with L,D cross-links (mycobacteria) + 4 D-alanine zwitterion + ω, mono-trans,octa-cis-decaprenyl diphosphate | intracellular | - | - | -
MNXR26737_i | H2O + L-alanyl-gamma-D-glutamyl-meso-diaminopimelate-D-alanine <=> L-alanyl-gamma-D-glutamyl-meso-diaminopimelate + D-alanine zwitterion | intracellular | 3.4.17.13 | MetaCyc_GJD2_218_MONOMER or MetaCyc_GJD2_2054_MONOMER | -
MNXR62278_i | H(+) + a peptidoglycan with D,D cross-link (S. aureus) + 4 D-alanine zwitterion + Undecaprenyl diphosphate <=> 2 a peptidoglycan dimer (S. aureus) + 3 H2O | intracellular | 3.4.16.4 | MetaCyc_GJD2_2456_MONOMER | -
MNXR62347_i | H(+) + a peptidoglycan dimer (S. aureus) + Undecaprenyl diphosphate <=> 2 undecaprenyldiphospho-N-acetyl-(N-acetylglucosaminyl)muramoyl-L-alanyl-D-isoglutaminyl-(glycyl)5-L-lysyl-D-alanyl-D-alanine | intracellular | 2.4.1.129 | MetaCyc_GJD2_710_MONOMER or MetaCyc_GJD2_3157_MONOMER | -
MNXR19851_i | D-alanine zwitterion + a N-acetylglucosamine--N-acetylmuramyl-(tetrapeptide) pyrophosphoryl-undecaprenol <=> a lipid II + H2O | intracellular | 3.4.16.4 | MetaCyc_GJD2_2456_MONOMER | -
MNXR62358_i | H(+) + a peptidoglycan with D,D cross-link (E. faecium) + 4 D-alanine zwitterion + Undecaprenyl diphosphate <=> 2 a peptidoglycan dimer (E. faeciums) + 3 H2O | intracellular | 3.4.16.4 | MetaCyc_GJD2_2456_MONOMER | -
MNXR62357_i | H(+) + a peptidoglycan dimer (E. faeciums) + Undecaprenyl diphosphate <=> 2 N-acetylmuramoyl-L-alanyl-D-isoglutaminyl-N-(β-D-asparaginyl)-L-lysyl-D-alanyl-D-alanine-diphosphoundecaprenyl-N-acetylglucosamine | intracellular | 2.4.1.129 | MetaCyc_GJD2_710_MONOMER or MetaCyc_GJD2_3157_MONOMER | -
MNXR62348_i | a peptidoglycan dimer (meso-diaminopimelate containing) + 2 H2O <=> a peptidoglycan with D,D cross-links (meso-diaminopimelate containing) + 2 D-alanine zwitterion + Undecaprenyl diphosphate | intracellular | 3.4.16.4 | MetaCyc_GJD2_2456_MONOMER | -
MNXR19855_i | D-alanine zwitterion + N-Acetyl-D-glucosaminyl-N-acetylmuramoyl-L-Ala-D-glutamyl-6-carboxy-L-lysine <=> N-Acetyl-D-glucosaminyl-N-acetylmuramoyl-L-Ala-D-glutamyl-6-carboxy-L-lysyl-D-alanine + H2O | intracellular | 3.4.17.13 | MetaCyc_GJD2_218_MONOMER or MetaCyc_GJD2_2054_MONOMER | -
MNXR61525_i | undecaprenyldiphosphonato-N-acetyl-(N-acetylglucosaminyl)muramoyl-L-alanyl-gamma-D-glutamyl-L-lysyl-D-alanyl-D-alanine + peptidoglycan <=> peptidoglycan + Undecaprenyl diphosphate | intracellular | 2.4.1.129 | MetaCyc_GJD2_710_MONOMER or MetaCyc_GJD2_3157_MONOMER | -
MNXR62355_i | H(+) + a peptidoglycan dimer (tetrapeptide) + Undecaprenyl diphosphate <=> 2 N-acetylmuramoyl-L-alanyl-D-isoglutaminyl-N-(β-D-asparaginyl)-L-lysyl-D-alanine-diphosphoundecaprenyl-N-acetylglucosamine | intracellular | 2.4.1.129 | MetaCyc_GJD2_710_MONOMER or MetaCyc_GJD2_3157_MONOMER | -
MNXR63920_i | H(+) + a peptidoglycan dimer (meso-diaminopimelate containing) + Undecaprenyl diphosphate <=> 2 N-acetylmuramoyl-L-alanyl-D-glutamyl-meso-2,6-diaminopimelyl-D-alanyl-D-alanine-diphosphoundecaprenyl-N-acetylglucosamine | intracellular | 2.4.1.129 | MetaCyc_GJD2_1801_MONOMER or MetaCyc_GJD2_710_MONOMER or MetaCyc_GJD2_3157_MONOMER | -
MNXR63948_i | (S)-dihydroorotate + L-glutamine residue <=> an ubiquinol + orotate | intracellular | 1.3.5.2, 1.3.99.11 | MetaCyc_GJD2_3475_MONOMER | -
MNXR61965_i | keto-D-fructuronate <=> D-glucuronate | intracellular | 5.3.1.12 | MetaCyc_GJD2_3924_MONOMER | -
MNXR30608_i: citrate hydroxymutase | isocitrate(3-) <=> citrate | intracellular | 4.2.1.3 | PP1Y_AT11916 or PP1Y_AT35121 | -
MNXR6217_i: 3-isopropylmalate dehydratase | (2S)-2-isopropylmalate(2-) <=> (2R,3S)-3-isopropylmalate(2-) | intracellular | 4.2.1.33 | PP1Y_AT10397 or PP1Y_AT11085 or PP1Y_AT10391 or PP1Y_AT11078 or MetaCyc_GJD2_1002_MONOMER or MetaCyc_GJD2_1003_MONOMER or MetaCyc_GJD2_1066_MONOMER or MetaCyc_GJD2_1067_MONOMER | -
MNXR61929_i | cyclobutadipyrimidine <=> DNA-Adjacent-Pyrimidines | intracellular | 4.1.99.3 | MetaCyc_GJD2_2893_MONOMER | -
MNXR24096_i | H(+) + 3-isopropenyl-6-oxoheptanoate <=> 7-hydroxy-4-isopropenyl-7-methyloxepan-2-one | intracellular | 1.14.13.105 | - | -
MNXR20792_i | (S)-4,5-dihydroxypentane-2,3-dione <=> (2S,4S)-2-methyl-2,4-dihydroxydihydrofuran-3-one | intracellular | - | - | -
MNXR20794_i | H2O + (2S,4S)-2-methyl-2,4-dihydroxydihydrofuran-3-one <=> (2S,4S)-2-methyl-2,3,3,4-tetrahydroxytetrahydrofuran | intracellular | - | - | -
MNXR56106_i | H(+) + picolinate + H2O <=> 2-aminomuconic 6-semialdehyde | intracellular | - | - | -
MNXR63184_i | 2-acylglycerol <=> a monoacylglycerol | intracellular | - | - | -
MNXR21745_i | a 23S rRNA pseudouridine955/2504/2580 <=> a 23S rRNA uridine955/2504/2580 | intracellular | 5.4.99.24 | MetaCyc_GJD2_888_MONOMER or MetaCyc_GJD2_1803_MONOMER or MetaCyc_GJD2_1828_MONOMER | -
MNXR62925_i | 2,6-dioxo-6-phenylhexa-3-enoate <=> 2,6-Dioxo-6-phenylhexa-3-enoate | intracellular | - | - | -
MNXR9193_i | a tRNA pseudouridine32 <=> a tRNA uridine32 | intracellular | 5.4.99.28 | MetaCyc_GJD2_888_MONOMER or MetaCyc_GJD2_1803_MONOMER | -
MNXR9197_i | a 23S rRNA pseudouridine2457 <=> a 23S rRNA uridine2457 | intracellular | 5.4.99.20 | MetaCyc_GJD2_888_MONOMER or MetaCyc_GJD2_1803_MONOMER | -
MNXR62124_i | (S)-4,5-dihydroxypentane-2,3-dione <=> (2R,4S)-2-methyl-2,4-dihydroxydihydrofuran-3-one | intracellular | - | - | -
MNXR62125_i | H2O + (2R,4S)-2-methyl-2,4-dihydroxydihydrofuran-3-one <=> (2R,4S)-2-methyltetrahydrofuran-2,3,3,4-tetrol | intracellular | - | - | -
MNXR9199_i | a pseudouridine2605 in 23S rRNA <=> a 23S rRNA uridine2605 | intracellular | 5.4.99.22 | MetaCyc_GJD2_888_MONOMER or MetaCyc_GJD2_1803_MONOMER | -
MNXR9198_i | a 23S rRNA pseudouridine2604 <=> a uridine2604 in 23S rRNA | intracellular | 5.4.99.21 | MetaCyc_GJD2_888_MONOMER or MetaCyc_GJD2_1803_MONOMER | -
MNXR21744_i | a 23S rRNA pseudouridine1911/1915/1917 <=> a 23S rRNA uridine1911/1915/1917 | intracellular | 5.4.99.23 | MetaCyc_GJD2_888_MONOMER or MetaCyc_GJD2_1803_MONOMER | -
MNXR22398_i | 2,3-diketogulonate <=> 2-carboxy-L-xylonolactone | intracellular | - | - | -
MNXR22399_i | H2O + 2-carboxy-L-xylonolactone <=> H(+) + 2-carboxy-L-threo-pentonate | intracellular | - | - | -
MNXR24195_i | 2 H(+) + N-ethylmaleimide <=> N-ethylsuccinimide | intracellular | 1.-.-.- | MetaCyc_GJD2_4272_MONOMER or MetaCyc_GJD2_4277_MONOMER | -
MNXR22400_i | cyclic- 3,4-O-oxalyl-L-threonate <=> cyclic-2,3-O-oxalyl-L-threonate | intracellular | - | - | -
MNXR62032_i | (S)-methylmalonyl-CoA <=> (R)-methylmalonyl-CoA | intracellular | 5.1.99.1 | MetaCyc_GJD2_4090_MONOMER or MetaCyc_GJD2_1291_MONOMER or MetaCyc_GJD2_2818_MONOMER | -
MNXR61591_i | H(+) + a dolichyl phosphate + GDP-alpha-D-mannose <=> GDP(2-) + a dolichyl β-D-mannosyl phosphate | intracellular | 2.4.1.83 | MetaCyc_GJD2_763_MONOMER or MetaCyc_GJD2_1947_MONOMER | -
MNXR63988_i | H2O + dGDP + an oxidized NrdH glutaredoxin-like protein <=> GDP(2-) + a reduced NrdH glutaredoxin-like protein | intracellular | 1.17.4.- | - | -
MNXR63987_i | H2O + dADP + an oxidized NrdH glutaredoxin-like protein <=> ADP + a reduced NrdH glutaredoxin-like protein | intracellular | 1.17.4.- | - | -
MNXR62119_i | CDP + an oxidized NrdH glutaredoxin-like protein <=> H2O + dCDP + a reduced NrdH glutaredoxin-like protein | intracellular | 1.17.4.- | - | -
MNXR63986_i | UDP + a reduced NrdH glutaredoxin-like protein <=> H2O + dUDP + an oxidized NrdH glutaredoxin-like protein | intracellular | 1.17.4.- | - | -
MNXR55552_i | H(+) + guanosine 3',5'-bis(diphosphate) + AMP <=> ATP + GDP(2-) | intracellular | 2.7.6.5 | MetaCyc_GJD2_842_MONOMER | -
RXN-14063 | adenosylcobinamide + GTP <=> adenosylcobinamide phosphate(1-) + GDP(2-) + H(+) | intracellular | - | - | -
MNXR61609_i | H(+) + a purine diphosphate + adenosylcobinamide phosphate(1-) <=> a purine triphosphate + adenosylcobinamide | intracellular | 2.7.1.156 | MetaCyc_GJD2_2502_MONOMER | -
MNXR61842_i | H(+) + adenosylcobinamide + ADP + phosphate <=> 1-amino-propan-2-ol + ATP + adenosylcobyrate | intracellular | 6.3.1.10 | MetaCyc_GJD2_2504_MONOMER | -
MNXR5372_i | H(+) + D-xylulose 5-phosphate(2-) + ADP <=> ATP + D-xylulose | intracellular | 2.7.1.17 | MetaCyc_GJD2_1924_MONOMER | -
MNXR32942_i | aldehydo-D-xylose <=> D-xylulose | intracellular | 5.3.1.5 | MetaCyc_GJD2_1923_MONOMER | -
MNXR2316_i | (6R)-5,10-methenyltetrahydrofolate + ADP + phosphate <=> (6S)-5-formyltetrahydrofolate(2-) + ATP | intracellular | 6.3.3.2 | MetaCyc_GJD2_2735_MONOMER | -
MNXR49579_i | H2O + xyloglucan <=> a xyloglucan cellotetraose | intracellular | 3.2.1.- | - | -
MNXR48354_i | a tRNA pseudouridine38-40 <=> a tRNA uridine38-40 | intracellular | 5.4.99.12 | MetaCyc_GJD2_2689_MONOMER | -
MNXR20037_i | a cis-Δ3-decenoyl-[acp] <=> a trans-Δ2-decenoyl-[acp] | intracellular | 5.3.3.14 | - | -
MNXR61727_i | H2O + a (1→4)-β-D-xylan <=> xylotetraose | intracellular | 3.2.1.8 | - | -
MNXR61705_i | H2O + xylotetraose <=> beta-D-xylose | intracellular | 3.2.1.37 | MetaCyc_GJD2_3620_MONOMER or MetaCyc_GJD2_3622_MONOMER | -
MNXR61953_i | H(+) + D-galactonate <=> D-glucono-1,4-lactone + H2O | intracellular | 3.1.1.25 | - | -
MNXR19809_i | a (1->5)-α-L-arabinan oligosaccharide <=> an L-arabinan + H2O | intracellular | 3.2.1.99 | - | -
MNXR300_i: D-arabinose-5-phosphate aldose-ketose-isomerase | D-arabinose 5-phosphate <=> D-ribulose 5-phosphate(2-) | intracellular | 5.3.1.13 | MetaCyc_GJD2_4483_MONOMER | -
MNXR4586_i | H(+) + D-ribulose 5-phosphate(2-) + ADP <=> ATP + D-ribulose | intracellular | 2.7.1.16, 2.7.1.47 | - | -
MNXR22022_i | H2O + benzyl-6-hydroxy-2-cyclohexene-on-oyl <=> H(+) + benzyl alcohol + 6-hydroxy-2-cyclohexen-one-carboxylate | intracellular | 3.1.1.1 | MetaCyc_GJD2_3911_MONOMER or MetaCyc_GJD2_4299_MONOMER or MetaCyc_GJD2_916_MONOMER | -
MNXR22021_i | H2O + salicyl-6-hydroxy-2-cyclohexene-on-oyl <=> H(+) + salicyl alcohol + 6-hydroxy-2-cyclohexen-one-carboxylate | intracellular | 3.1.1.1 | MetaCyc_GJD2_3911_MONOMER or MetaCyc_GJD2_4299_MONOMER or MetaCyc_GJD2_916_MONOMER | -
RXN-14006 | S-methyl-5-thio-D-ribulose 1-phosphate(2-) <=> 1-methylthio-xylulose 5-phosphate: C6H11O7PS | intracellular | - | - | -
MNXR59540_i: L-Leucyl-tRNA:protein leucyltransferase | Leu-tRNA(Leu) + protein polypeptide chain <=> L-leucyl-protein + polynucleotide | intracellular | 2.3.2.6 | MetaCyc_GJD2_1757_MONOMER | -
MNXR61873_i | H2O + N-substituted aminoacyl-tRNA <=> an N-substituted amino acid + polynucleotide | intracellular | 3.1.1.29 | MetaCyc_GJD2_2387_MONOMER | -
MNXR20822_i | a (R)-3-hydroxycerotoyl-[acp] <=> a trans-hexacos-2-enoyl-[acp] + H2O | intracellular | 2.3.1.- | - | -
MNXR19655_i | DNA combined with exogenous DNA to form a recombinational junction <=> resolution of recombinational junction formation of two intact strands | intracellular | 3.1.22.4 | MetaCyc_GJD2_3319_MONOMER | -
MNXR19906_i | cleaved repressor LexA <=> repressor LexA | intracellular | 3.4.21.88 | MetaCyc_GJD2_2566_MONOMER | -
MNXR24434_i | trehalose-trans-methoxy-mono-mycolate + phosphate <=> 6-O-trans-methoxy-mycolyl-trehalose-6-phosphate + H2O | intracellular | 3.1.3.12 | MetaCyc_GJD2_779_MONOMER | -
MNXR24544_i | a (R)-3-hydroxylignoceroyl-[acp] <=> a trans-tetracos-2-enoyl-[acp] + H2O | intracellular | 2.3.1.- | - | -
MNXR49336_i | peptidylproline (ω = 180) <=> peptidylproline (ω = 0) | intracellular | 5.2.1.8 | MetaCyc_GJD2_514_MONOMER or MetaCyc_GJD2_844_MONOMER or MetaCyc_GJD2_1831_MONOMER or MetaCyc_GJD2_1612_MONOMER or MetaCyc_GJD2_1975_MONOMER or MetaCyc_GJD2_2337_MONOMER or MetaCyc_GJD2_2558_MONOMER | -
MNXR20312_i | a protein with oxidized disulfide bonds <=> a protein with reduced sulfide groups | intracellular | - | MetaCyc_GJD2_1483_MONOMER or MetaCyc_GJD2_3012_MONOMER or MetaCyc_GJD2_3501_MONOMER | -
MNXR24494_i | a (R)-3-hydroxyarachidoyl-[acp] <=> a trans-eicos-2-enoyl-[acp] + H2O | intracellular | 2.3.1.- | - | -
MNXR24433_i | trehalose-cis-methoxy-mono-mycolate + phosphate <=> 6-O-cis-methoxy-mycolyl-trehalose-6-phosphate + H2O | intracellular | 3.1.3.12 | MetaCyc_GJD2_779_MONOMER | -
MNXR24436_i | trehalose-trans-keto-mono-mycolate + phosphate <=> 6-O-trans-keto-mycolyl-trehalose-6-phosphate + H2O | intracellular | 3.1.3.12 | MetaCyc_GJD2_779_MONOMER | -
MNXR24432_i | alpha,alpha'-trehalose 6-mycolate + phosphate <=> 6-O-mycolyl-trehalose-6-phosphate + H2O | intracellular | 3.1.3.12 | MetaCyc_GJD2_779_MONOMER | -
MNXR62102_i | ATP + cob(I)yrinate a,c-diamide <=> adenosylcob(III)yrinate a,c-diamide + triphosphate(4-) | intracellular | 2.5.1.17 | MetaCyc_GJD2_108_MONOMER or MetaCyc_GJD2_2509_MONOMER | -
MNXR24435_i | trehalose-cis-keto-mono-mycolate + phosphate <=> 6-O-cis-keto-mycolyl-trehalose-6-phosphate + H2O | intracellular | 3.1.3.12 | MetaCyc_GJD2_779_MONOMER | -
MNXR63871_i | ADP + single-stranded DNA + phosphate <=> a supercoiled duplex DNA + ATP | intracellular | - | MetaCyc_GJD2_300_MONOMER or MetaCyc_GJD2_304_MONOMER or MetaCyc_GJD2_1398_MONOMER or MetaCyc_GJD2_1869_MONOMER or MetaCyc_GJD2_2131_MONOMER or MetaCyc_GJD2_2615_MONOMER or MetaCyc_GJD2_2769_MONOMER or MetaCyc_GJD2_2786_MONOMER or MetaCyc_GJD2_3062_MONOMER or MetaCyc_GJD2_3311_MONOMER | -
MNXR63918_i | H2O + 3-trans,5-cis-tetradecadienoyl-CoA <=> H(+) + CoA + 3-trans,5-cis-tetradecadienoate | intracellular | 3.1.2.- | MetaCyc_GJD2_3994_MONOMER or MetaCyc_GJD2_2438_MONOMER or MetaCyc_GJD2_3287_MONOMER | -
MNXR61477_i | H2O + an (S)-2-haloacid <=> (R)-2-hydroxyacid + halide | intracellular | 3.8.1.10, 3.8.1.2 | MetaCyc_GJD2_3867_MONOMER or MetaCyc_GJD2_4190_MONOMER | -
MNXR23223_i | 2 H(+) + 24-methyldesmosterol <=> 24-epi-campesterol | intracellular | 1.3.-.- | - | -
MNXR24206_i | an insertion sequence element IS30 <=> an insertion sequence IS30 with integrated transposon | intracellular | 2.7.7.- | MetaCyc_GJD2_4564_MONOMER or MetaCyc_GJD2_3532_MONOMER or MetaCyc_GJD2_3538_MONOMER or MetaCyc_GJD2_3551_MONOMER or MetaCyc_GJD2_3568_MONOMER or MetaCyc_GJD2_3569_MONOMER or MetaCyc_GJD2_3571_MONOMER or MetaCyc_GJD2_3574_MONOMER or MetaCyc_GJD2_3575_MONOMER or MetaCyc_GJD2_3581_MONOMER or MetaCyc_GJD2_3855_MONOMER or MetaCyc_GJD2_4193_MONOMER or MetaCyc_GJD2_4211_MONOMER or MetaCyc_GJD2_4212_MONOMER or MetaCyc_GJD2_4254_MONOMER or MetaCyc_GJD2_4489_MONOMER or MetaCyc_GJD2_4492_MONOMER or MetaCyc_GJD2_149_MONOMER or MetaCyc_GJD2_456_MONOMER or MetaCyc_GJD2_848_MONOMER or MetaCyc_GJD2_1202_MONOMER or MetaCyc_GJD2_1539_MONOMER or MetaCyc_GJD2_2201_MONOMER or MetaCyc_GJD2_2206_MONOMER or MetaCyc_GJD2_2216_MONOMER or MetaCyc_GJD2_2452_MONOMER or MetaCyc_GJD2_2937_MONOMER or MetaCyc_GJD2_2982_MONOMER or MetaCyc_GJD2_2984_MONOMER or MetaCyc_GJD2_2985_MONOMER or MetaCyc_GJD2_3079_MONOMER or MetaCyc_GJD2_3110_MONOMER | -
RXN-14026 | CMP + H2O <=> cytidine + phosphate | intracellular | - | - | -
MNXR26369_i | H(+) + UDP-N-acetylmuramoyl-L-alanyl-gamma-D-glutamyl-L-lysyl-D-alanyl-D-alanine(3-) + ADP + phosphate <=> ATP + D-alanyl-D-alanine + UDP-N-acetylmuramoyl-L-alanyl-D-gamma-glutamyl-L-lysine(3-) | intracellular | 6.3.2.10 | MetaCyc_GJD2_712_MONOMER | -
MNXR20956_i | H2O + plectaniaxanthin <=> 2 H(+) + myxol | intracellular | - | MetaCyc_GJD2_1069_MONOMER | -
MNXR61838_i | ATP + double-stranded DNA <=> a negatively supercoiled DNA + ADP + phosphate | intracellular | 5.99.1.3 | MetaCyc_GJD2_2411_MONOMER or MetaCyc_GJD2_2667_MONOMER or MetaCyc_GJD2_2477_MONOMER or MetaCyc_GJD2_3294_MONOMER | -
MNXR20040_i | a negatively supercoiled DNA <=> a relaxed DNA | intracellular | 5.99.1.2 | MetaCyc_GJD2_2411_MONOMER or MetaCyc_GJD2_2667_MONOMER or MetaCyc_GJD2_2830_MONOMER | -
MNXR2850_i | D-galacturonate <=> D-tagaturonate | intracellular | 5.3.1.12 | MetaCyc_GJD2_3924_MONOMER | -
MNXR62606_i | H2O + Asn-tRNA(Asn) <=> 2 H(+) + L-asparagine zwitterion + tRNA(Asn) | intracellular | 3.1.1.29 | MetaCyc_GJD2_2387_MONOMER | -
MNXR12826_i | H2O + folate <=> 4-\{[(2-amino-4-hydroxypteridin-6-yl)methyl]amino\}benzoate + glutamate(1-) | intracellular | 3.4.17.11 | MetaCyc_GJD2_662_MONOMER | -
MNXR24685_i | progesterone <=> pregn-5-ene-3,20-dione | intracellular | 5.3.3.1 | MetaCyc_GJD2_3763_MONOMER | -
MNXR64183_i | 3-oxo-Delta(4)-steroid <=> a 3-oxo-δ5-steroid | intracellular | 5.3.3.1 | MetaCyc_GJD2_3763_MONOMER | -
MNXR24683_i | 17alpha-hydroxyprogesterone <=> 17alpha-hydroxypregn-5-ene-3,20-dione | intracellular | 5.3.3.1 | MetaCyc_GJD2_3763_MONOMER | -
MNXR22310_i | cholest-4-en-3-one <=> cholest-5-en-3-one | intracellular | 5.3.3.1 | MetaCyc_GJD2_3763_MONOMER | -
MNXR22368_i | 3-oxo-24-ethyl-cholest-5-ene <=> 3-oxo-24-ethyl-cholest-4-ene | intracellular | 5.3.3.1 | MetaCyc_GJD2_3763_MONOMER | -
MNXR56429_i | H(+) + serine zwitterion + phosphate <=> H(+) + O-phosphonatooxyserine(2-) + H2O | intracellular | 3.1.3.3 | MetaCyc_GJD2_2332_MONOMER | -
MNXR61714_i | H2O + a (1->5)-α-L-arabinan oligosaccharide <=> beta-L-arabinofuranose | intracellular | 3.2.1.55 | MetaCyc_GJD2_3631_MONOMER or MetaCyc_GJD2_3609_MONOMER or MetaCyc_GJD2_3613_MONOMER or MetaCyc_GJD2_3630_MONOMER | -
MNXR9555_i | a carotenoid β-end group <=> a carotenoid ψ-end group | intracellular | 5.5.1.19 | MetaCyc_GJD2_793_MONOMER | -
MNXR20038_i | a protein with correct disulfide bonds <=> a protein with incorrect disulfide bonds | intracellular | 5.3.4.1 | MetaCyc_GJD2_506_MONOMER or MetaCyc_GJD2_507_MONOMER or MetaCyc_GJD2_1456_MONOMER or MetaCyc_GJD2_1556_MONOMER or MetaCyc_GJD2_2310_MONOMER | -
MNXR9339_i | H2O + adenosylcobalamin 5'-phosphate <=> adenosylcobalamin + phosphate | intracellular | 3.1.3.73 | - | -
MNXR24138_i | a DNA containing a apyrimidinic site <=> a damaged DNA pyrimidine | intracellular | 4.2.99.18 | MetaCyc_GJD2_3199_MONOMER | -
MNXR11325_i | H(+) + GMP(3-) + adenosylcobalamin 5'-phosphate <=> adenosylcobinamide-GDP + alpha-ribazole 5'-phosphate(2-) | intracellular | 2.7.8.26 | - | -
MNXR20028_i | a 3'-terminal unsaturated sugar + a 5'-phosphopolynucleotide <=> a DNA containing abasic site | intracellular | 4.2.99.18 | MetaCyc_GJD2_3199_MONOMER | -
MNXR24139_i | an AP(apurinic or apyrimidinic) site created by glycosylic bond cleavage <=> a damaged DNA (purine or pyrimidine) | intracellular | 3.2.2.23 | MetaCyc_GJD2_3192_MONOMER | -
MNXR61880_i | protein polypeptide chain + Arg-tRNA(Arg) <=> tRNA(Arg) + a [protein]-L-arginine | intracellular | 2.3.2.8 | MetaCyc_GJD2_547_MONOMER | -
MNXR63890_i | N-acetyl-beta-D-glucosamine + 1,6-anhydro-N-acetyl-beta-muramate <=> N-acetyl-β-D-glucosamine(anhydrous)-N-acetylmuramate + H2O | intracellular | 3.2.1.52 | MetaCyc_GJD2_156_MONOMER or MetaCyc_GJD2_537_MONOMER | -
MNXR24228_i | GlcNAc-1,6-anhMurNAc-L-Ala-γ-D-Glu-DAP-D-Ala + H2O <=> N-acetyl-β-D-glucosamine(anhydrous)-N-acetylmuramate + L-alanyl-gamma-D-glutamyl-meso-diaminopimelate-D-alanine | intracellular | 3.5.1.28 | MetaCyc_GJD2_2099_MONOMER | -
MNXR62415_i | H2O + an N-acetyl-D-galactosalaminyl-[glycoprotein] <=> Polysaccharide + N-acetyl-beta-D-galactosamine | intracellular | 3.2.1.52 | MetaCyc_GJD2_156_MONOMER or MetaCyc_GJD2_537_MONOMER | -
MNXR60385_i: 4-hydroxy-3-methoxycinnamoyl-sugar hydrolase | 2 H(+) + Polysaccharide + ferulate <=> feruloyl-polysaccharide + H2O | intracellular | 3.1.1.73 | MetaCyc_GJD2_3117_MONOMER or MetaCyc_GJD2_3592_MONOMER or MetaCyc_GJD2_1198_MONOMER | -
MNXR24217_i | a peptidoglycan polymer <=> a peptidoglycan polymer with GlcNAc end + a peptidoglycan polymer with 1,6-anhydromuropeptide end | intracellular | 3.2.1.- | MetaCyc_GJD2_2454_MONOMER or MetaCyc_GJD2_2853_MONOMER | -
MNXR62645_i | H2O + beta-D-GlcpNAc-(1->4)-beta-D-GlcpNAc-(1->4)-beta-D-GlcpNAc <=> N-acetyl-D-glucosamine + N,N'-diacetylchitobiose | intracellular | 3.2.1.52 | MetaCyc_GJD2_156_MONOMER or MetaCyc_GJD2_537_MONOMER | -
MNXR63326_i | H2O + 1D-myo-inositol (2) monophosphate <=> myo-inositol + phosphate | intracellular | - | - | -
MNXR63492_i | myo-inositol + D-galactosylononitol <=> 1D-4-O-methyl-myo-inositol + galactinol | intracellular | 2.4.1.- | MetaCyc_GJD2_981_MONOMER | -
MNXR37344_i | H2O + myo-inositol monophosphate <=> myo-inositol + phosphate | intracellular | 3.1.3.25 | MetaCyc_GJD2_2109_MONOMER | -
MNXR58022_i | H2O + 1D-myo-inositol 6-phosphate(2-) <=> myo-inositol + phosphate | intracellular | 3.1.3.25 | - | -
MNXR62244_i | myo-inositol + phosphate <=> 1D-myo-inositol (5)-monophosphate + H2O | intracellular | 3.1.3.25 | - | -
MNXR24194_i | a DNA segment <=> a DNA segment in reverse orientation | intracellular | 5.99.1.- | MetaCyc_GJD2_4716_MONOMER or MetaCyc_GJD2_4244_MONOMER or MetaCyc_GJD2_4246_MONOMER or MetaCyc_GJD2_4247_MONOMER or MetaCyc_GJD2_2204_MONOMER or MetaCyc_GJD2_2415_MONOMER or MetaCyc_GJD2_2806_MONOMER | -
MNXR20475_i | H(+) + a kanamycin-3-phosphate + ADP <=> kanamycins + ATP | intracellular | 2.7.1.95 | MetaCyc_GJD2_1218_MONOMER or MetaCyc_GJD2_1234_MONOMER or MetaCyc_GJD2_1312_MONOMER or MetaCyc_GJD2_2788_MONOMER | -
MNXR62226_i | glycolaldehyde + 2-amino-6-(hydroxymethyl)-7,8-dihydropteridin-4-ol <=> 7,8-dihydromonapterin | intracellular | 4.1.2.25 | MetaCyc_GJD2_472_MONOMER | -
MNXR24324_i | AMP + RNase II substrate with no poly-A tail <=> RNase II poly-A substrate mRNA | intracellular | 3.1.13.1 | MetaCyc_GJD2_2713_MONOMER | -
MNXR63919_i | 3-trans,5-cis-tetradecadienoyl-CoA <=> 2-trans,5-cis-tetradecadienoyl-CoA | intracellular | - | - | -
MNXR24269_i | H2O + 2-trans,5-cis-tetradecadienoyl-CoA <=> 3-hydroxy-5-cis-tetradecenoyl-CoA | intracellular | - | MetaCyc_GJD2_4009_MONOMER | -
MNXR59119_i: ATP:protein phosphotransferase | ATP + protein polypeptide chain <=> a phosphoprotein + ADP | intracellular | 2.7.1.13, 2.7.11.1, 2.7.11.10, 2.7.11.11, 2.7.11.12, 2.7.11.13, 2.7.11.17, 2.7.11.21, 2.7.11.22, 2.7.11.24, 2.7.11.25, 2.7.11.30, 2.7.11.8, 2.7.11.9, 2.7.12.1, 2.7.12.2 | MetaCyc_GJD2_736_MONOMER or MetaCyc_GJD2_963_MONOMER or MetaCyc_GJD2_2679_MONOMER | -
MNXR20666_i | H2O + a protein-L-tyrosine phosphate <=> a [protein]-L-tyrosine + phosphate | intracellular | 3.1.3.48 | MetaCyc_GJD2_432_MONOMER | -
MNXR37040_i: beta-Lactamhydrolase | beta-lactam + H2O <=> a substituted β-amino acid | intracellular | 3.5.2.6 | MetaCyc_GJD2_54_MONOMER or MetaCyc_GJD2_393_MONOMER | -
MNXR61951_i | H(+) + dTDP + alpha-D-FucNAc4-(1->4)-beta-D-ManNAcA-(1->4)-D-GlcNAc-undecaprenyl diphosphate <=> beta-D-ManNAcA-(1->4)-alpha-D-GlcNAc-1-diphospho-ditrans,octacis-undecaprenol + dTDP-4-acetamido-4,6-dideoxy-D-galactose | intracellular | 2.4.1.- | - | -
MNXR58306_i | H2O + (24E)-3alpha,7alpha,12alpha-trihydroxy-5beta-cholest-24-en-26-oyl-CoA <=> (24R,25R)-3α,7α,12α,24-tetrahydroxy-5β-cholestanoyl CoA | intracellular | 4.2.1.107 | MetaCyc_GJD2_2981_MONOMER or MetaCyc_GJD2_3030_MONOMER | -
MNXR63873_i | single-stranded DNA <=> a short RNA Segment | intracellular | 2.7.7.- | MetaCyc_GJD2_2352_MONOMER | -
MNXR38070_i | H2O + 3-β-hydroxyandrost-5-en-17-one 3-sulfate <=> 3 H(+) + dehydroepiandrosterone + sulfate | intracellular | 3.1.6.2 | MetaCyc_GJD2_153_MONOMER | -
MNXR61671_i | H(+) + sulfate + heparin glucosamine <=> [heparan sulfate]-α-N-acetyl-D-glucosamine-6-O-sulfate + H2O | intracellular | 3.1.6.14 | MetaCyc_GJD2_151_MONOMER | -
MNXR49485_i | H2O + [keratan sulfate]-α-N-acetyl-D-glucosamine-6-O-sulfate <=> H(+) + sulfate + [keratan sulfate]-α-N-acetyl-D-glucosamine | intracellular | 3.1.6.14 | MetaCyc_GJD2_151_MONOMER | -
BIOMASS_REACTION | glycine + L-tyrosine zwitterion + L-aspartate(1-) + L-lysinium(1+) + L-threonine zwitterion + L-isoleucine zwitterion + L-leucine zwitterion + L-valine zwitterion + L-argininium(1+) + L-asparagine zwitterion + glutamate(1-) + L-glutamine zwitterion + L-proline + L-histidine zwitterion + L-alanine zwitterion + L-serine + L-cysteine zwitterion + L-methionine zwitterion + L-phenylalanine + L-tryptophan zwitterion + AMP + GMP(3-) + CMP + UMP(2-) + dAMP + dGMP(2-) + dCMP(2-) + dTMP + glycogen + ATP => ADP + phosphate + biomass | biomass | - | - | -
MNXR61633_i | (R)-3-hydroxybutanoate + a poly-β-hydroxybutyrate <=> H2O + a poly-β-hydroxybutyrate | intracellular | 3.1.1.75 | MetaCyc_GJD2_874_MONOMER or MetaCyc_GJD2_2049_MONOMER | -
RXN-13775 | D-idonate: C6H11O7 <=> 2-dehydro-3-deoxy-D-galactonate + H2O | intracellular | - | - | -
MNXR63848_i | H2O + beta-D-fructofuranoside <=> beta-D-fructofuranose + beta-D-fructofuranoside | intracellular | 3.2.1.26 | MetaCyc_GJD2_4716_MONOMER | -
MNXR19759_i | beta-D-fructofuranose + beta-D-glucose 6-phosphate(2-) <=> sucrose 6(F)-phosphate(2-) + H2O | intracellular | 3.2.1.26 | MetaCyc_GJD2_4716_MONOMER | -
MNXR19827_i | polypeptide <=> 2 polypeptide | intracellular | 3.4.11.-, 3.4.11.2, 3.4.21.- | MetaCyc_GJD2_129_MONOMER or MetaCyc_GJD2_3295_MONOMER | -
MNXR20651_i | ATP + long chain polyphosphate <=> long chain polyphosphate + ADP | intracellular | 2.7.4.1 | MetaCyc_GJD2_693_MONOMER | -
MNXR20341_i | H2O + long chain polyphosphate <=> long chain polyphosphate + phosphate | intracellular | 3.6.1.11 | MetaCyc_GJD2_692_MONOMER or MetaCyc_GJD2_364_MONOMER | -